AGORA2 Enterococcus faecalis ERR1203927, a genome-scale metabolic model of Enterococcus faecalis ERR1203927: subsystems with one or two reactions

Benzoate degradation
1. 4-oxalocrotonate tautomerase, EC 5.3.2.6
   2-Hydroxymuconate ⇌ 4-Oxalocrotonate  (cytosol)
   Genes: ERR1203927.contigs.RAST.CDS.227

Aminobenzoate degradation
1. 4-Nitrophenyl phosphate phosphohydrolase, EC 3.1.3.1, 3.1.3.2, 3.1.3.41
   4-nitrophenyl phosphate(2-) + H2O → H+ + phosphate + 4-Hydroxynitrobenzene, p-Nitrophenol  (cytosol)
   Genes: ERR1203927.contigs.RAST.CDS.865

Ascorbate and aldarate metabolism
1. L-ascorbate 6-phosphate lactonase, EC 3.1.1.-
   L-ascorbate-6-phosphate + H2O → 3-keto-L-gulonate-6-phosphate + H+  (cytosol)
   Genes: ERR1203927.contigs.RAST.CDS.2055

Beta-alanine metabolism
1. Aspartate 1-Decarboxylase, EC 4.1.1.11, 4.1.1.15
   L-aspartate + H+ → beta-alanine + CO2  (cytosol)
   Genes: ERR1203927.contigs.RAST.CDS.81

Biotin metabolism
1. biotin-carboxyl-carrier-protein:carbon-dioxide ligase (ADP-forming)
   Holocarboxylase (biotin covalent bound to Lys residue of apoC) + ATP + Bicarbonate → ADP + Carboxybiotin-carboxyl-carrier protein + H+ + phosphate  (cytosol)
   Genes: ERR1203927.contigs.RAST.CDS.354 and ERR1203927.contigs.RAST.CDS.208 and unknown gene and ERR1203927.contigs.RAST.CDS.210

Nucleotide sugar metabolism
1. Glucose-1-Phosphate Thymidylyltransferase, EC 2.7.7.24
   dTTP + D-Glucose 1-phosphate + H+ → dTDP-glucose(2-) + Diphosphate  (cytosol)
   Genes: ERR1203927.contigs.RAST.CDS.1761
2. DTDPglucose 4, 6-Dehydratase, EC 4.2.1.46
   dTDP-glucose(2-) → dTDP-4-dehydro-6-deoxy-alpha-D-glucose(2-) + H2O  (cytosol)
   Genes: ERR1203927.contigs.RAST.CDS.1780 or ERR1203927.contigs.RAST.CDS.1763

tRNA Charging
1. glutamyl-tRNA reductase, EC 1.2.1.70
   L-Glutamyl-tRNA(Glu) + H+ + NADPH → L-Glutamate 1-semialdehyde + NADP+ + tRNA (Glu)  (cytosol)
2. Glutamyl-tRNA synthetase, EC 6.1.1.17
   ATP + L-glutamate + tRNA (Glu) → AMP + L-Glutamyl-tRNA(Glu) + Diphosphate  (cytosol)
   Genes: ERR1203927.contigs.RAST.CDS.1087

Tetrahydrobiopterin metabolism
1. GTP Cyclohydrolase I, EC 3.5.4.16
   GTP + H2O → 7,8-dihydroneopterin 3-triphosphate(4-) + Formate + H+  (cytosol)
   Genes: ERR1203927.contigs.RAST.CDS.191

Miscellaneous
1. Carboxylic Acid Dissociation, EC 4.2.1.1
   CO2 + H2O ⇌ H+ + Bicarbonate  (cytosol)

Biosynthesis of siderophore group nonribosomal peptides
1. isochorismatase, EC 3.3.2.1
   H2O + Isochorismate → 2,3-Dihydro-2,3-dihydroxybenzoate + Pyruvate  (cytosol)
   Genes: ERR1203927.contigs.RAST.CDS.2364 or ERR1203927.contigs.RAST.CDS.109

Unassigned
1. Oxaloacetate Decarboxylase, EC 1.1.1.38, 1.1.1.40, 4.1.1.-, 4.1.1.3
   H+ + Oxaloacetate → CO2 + Pyruvate  (cytosol)
   Genes: ERR1203927.contigs.RAST.CDS.257 or ERR1203927.contigs.RAST.CDS.265 or ERR1203927.contigs.RAST.CDS.264 or ERR1203927.contigs.RAST.CDS.256
2. ATP:(R)-Glycerate 3-Phosphotransferase Ec:2.7.1.31
   ATP + D-glycerate → 3-Phospho-D-glycerate + ADP + H+  (cytosol)
   Genes: ERR1203927.contigs.RAST.CDS.2527

Oxidative phosphorylation
1. Inorganic Diphosphatase, EC 3.6.1.1
   H2O + Diphosphate → H+ + 2 phosphate  (cytosol)
   Genes: ERR1203927.contigs.RAST.CDS.803

Lipoate metabolism
1. RE1944, EC 2.3.1.65
   ATP + Lipoate ⇌ lipoyl-AMP(1-) + Diphosphate  (cytosol)
   Genes: ERR1203927.contigs.RAST.CDS.701 or ERR1203927.contigs.RAST.CDS.2413

Selenoamino acid metabolism
1. Selenophosphate Synthase, EC 2.7.9.3
   ATP + H2O + Selenide → AMP + phosphate + Selenophosphate  (cytosol)
   Genes: ERR1203927.contigs.RAST.CDS.2598

Lipopolysaccharide biosynthesis
1. dTDP-4-dehydrorhamnose reductase, reversible, EC 1.1.1.133
   dTDP-4-dehydro-6-deoxy-L-mannose(2-) + H+ + NADPH ⇌ dTDP-L-rhamnose + NADP+  (cytosol)
   Genes: ERR1203927.contigs.RAST.CDS.1764

Others
1. Peptide-methionine thioredoxin-disulfide S-oxidoreductase
   H2O + Peptide-L-methionine + Oxidized thioredoxin ⇌ Peptide-L-methionine (R)-S-oxide + Reduced thioredoxin  (cytosol)
   Genes: ERR1203927.contigs.RAST.CDS.428

Sulfur metabolism
1. Thioredoxin reductase (EC 1.8.1.9)
   H+ + NADPH + Oxidized thioredoxin ⇌ NADP+ + Reduced thioredoxin  (cytosol)
   Genes: ERR1203927.contigs.RAST.CDS.2265 or ERR1203927.contigs.RAST.CDS.917